PpGpp biosynthesis in Nonomuraea muscovyensis

Class: Purine metabolism. Proteins placed by automatic annotation (unreviewed entries).

Sub-pathway: ppGpp from GTP
Step 1 of 2: GTP diphosphokinase (EC 2.7.6.5). Genes: FHU36_005148 (A0A7X0EYE5)
  GTP + ATP = guanosine 3'-diphosphate 5'-triphosphate + AMP [RHEA:22088]
